Organism: Klebsiella pneumoniae subsp. ozaenae. Proteins placed by automatic annotation (unreviewed entries).

Sub-pathway: D-fructose 6-phosphate from N-acetylneuraminate
Step 3 of 5: N-acylglucosamine-6-phosphate 2-epimerase (EC 5.1.3.9). Genes: nanE (NCTC5050_02469, A0A377Z0P3)
  an N-acyl-D-glucosamine 6-phosphate = an N-acyl-D-mannosamine 6-phosphate [RHEA:23932]

Pathway: N-acetylneuraminate degradation (amino-sugar metabolism) in Klebsiella pneumoniae subsp. ozaenae.
